Protein lipoylation via endogenous pathway in Flavobacterium amnicola

Class: Protein modification. Proteins placed by automatic annotation (unreviewed entries).

Sub-pathway: protein N(6)-(lipoyl)lysine from octanoyl-[acyl-carrier-protein]
Step 1 of 2: lipoyl(octanoyl) transferase (EC 2.3.1.181). Genes: lipB (EQG63_00605, A0A4Q1K3S5)
  octanoyl-[ACP] + L-lysyl-[protein] = N(6)-octanoyl-L-lysyl-[protein] + holo-[ACP] + H(+) [RHEA:17665]
Step 2 of 2: lipoyl synthase (EC 2.8.1.8). Genes: lipA (EQG63_08550, A0A4Q1K2G3)
  [[Fe-S] cluster scaffold protein carrying a second [4Fe-4S](2+) cluster] + N(6)-octanoyl-L-lysyl-[protein] + 2 oxidized [2Fe-2S]-[ferredoxin] + 2 S-adenosyl-L-methionine + 4 H(+) = [[Fe-S] cluster scaffold protein] + N(6)-[(R)-dihydrolipoyl]-L-lysyl-[protein] + 4 Fe(3+) + 2 hydrogen sulfide + 2 5'-deoxyadenosine + 2 L-methionine + 2 reduced [2Fe-2S]-[ferredoxin] [RHEA:16585]
